Propanoate metabolism in Enterococcus faecalis ERR1203928
Subsystem of AGORA2 Enterococcus faecalis ERR1203928, a genome-scale metabolic model of Enterococcus faecalis ERR1203928, version 2.01. It holds 4 reactions and 4 genes.

1. Acetoacetyl Coenzyme A:Acetate Coa-Transferase (AACOAT), EC 6.2.1.16
   Acetoacetate + ATP + CoA -> Acetoacetyl-CoA + AMP + Diphosphate  (cytosol)
   Genes: unknown gene and ERR1203928.contigs.RAST.CDS.1079

2. 2-Oxobutanoate formate lyase (OBTFL), EC 2.3.1.54
   2-Oxobutanoate + CoA -> Formate + Propanoyl-CoA  (cytosol)
   Genes: ERR1203928.contigs.RAST.CDS.2259

3. Phosphate acetyltransferase (PTA2), EC 2.3.1.8
   phosphate + Propanoyl-CoA -> CoA + Propanoyl phosphate  (cytosol)
   Genes: ERR1203928.contigs.RAST.CDS.830

4. Propionate kinase (PPAKr), EC 2.7.2.1
   ADP + Propanoyl phosphate <-> ATP + Propionate  (cytosol)
   Genes: ERR1203928.contigs.RAST.CDS.1532